MapMan bin: Protein modification > methylation
Species: Vanilla planifolia
Database: MapMan bin assignment (PLAZA 5.0)
Identifier: 18.10
Parent bin: Protein modification
Child terms with annotated genes: Protein modification > methylation > glutamate O-carboxy-methyltransferase (1); Protein modification > methylation > type-I arginine N-methyltransferase (PRMT10) (2); Protein modification > methylation > protein-S-isoprenylcysteine O-carboxy-methyltransferase (1)

Protein modification > methylation > glutamate O-carboxy-methyltransferase (1):
HPP92_005323

Protein modification > methylation > type-I arginine N-methyltransferase (PRMT10) (2):
HPP92_019957, HPP92_019968

Protein modification > methylation > protein-S-isoprenylcysteine O-carboxy-methyltransferase (1):
HPP92_018371
